Cytoskeleton > microtubular network > Kinesin microtubule-based motor protein activities > Kinesin-5 motor protein
Arabidopsis thaliana, MapMan bin assignment (Mercator4 X4, Ensembl Plants 39)

Identifier: 20.1.3.4
Parent bin: Cytoskeleton > microtubular network > Kinesin microtubule-based motor protein activities

Genes assigned to this bin (4):
- AT2G28620 (P-loop containing nucleoside triphosphate hydrolases superfamily protein)
- AT2G36200 (P-loop containing nucleoside triphosphate hydrolases superfamily protein)
- AT2G37420 (ATP binding microtubule motor family protein)
- AT3G45850 (P-loop containing nucleoside triphosphate hydrolases superfamily protein)
